UDP-alpha-D-glucuronate biosynthesis in Cottoperca gobio

Class: Nucleotide-sugar biosynthesis. Proteins placed by automatic annotation (unreviewed entries).

Sub-pathway: UDP-alpha-D-glucuronate from UDP-alpha-D-glucose
Step 1 of 1: UDP-glucose 6-dehydrogenase (EC 1.1.1.22). Genes: ugdh (A0A6J2Q4B5)
  UDP-alpha-D-glucose + 2 NAD(+) + H2O = UDP-alpha-D-glucuronate + 2 NADH + 3 H(+) [RHEA:23596]
